# OMERI01G04960 targets

Organism: Oryza meridionalis
Source: PlantRegMap
Method: promoter scan with the factor's binding motif, no further support

Genes with the motif in their promoter (207):
NCRNA_6771, OMERI04G12950, OMERI03G19630, OMERI02G24190, OMERI10G14900, OMERI09G02030, OMERI01G34770, OMERI12G02920, OMERI01G07820, OMERI09G08060, OMERI03G00140, OMERI03G28540, OMERI06G26350, OMERI03G01080, OMERI04G07930, OMERI09G13120, OMERI06G13800, OMERI03G30320, OMERI02G02400, OMERI04G20350, OMERI08G14150, OMERI08G00120, OMERI02G06850, OMERI08G10160, OMERI05G18940,
OMERI11G01090, OMERI06G13970, OMERI03G37420, OMERI09G00340, TRNA_180, NCRNA_1321, TRNA_446, OMERI06G09960, OMERI02G05590, OMERI09G14770, OMERI06G16810, OMERI07G02490, OMERI07G08660, OMERI09G05920, OMERI06G02710, OMERI01G28980, OMERI03G24240, OMERI01G39240, OMERI04G19890, OMERI02G01090, OMERI08G00220, OMERI01G04060, OMERI08G10520, OMERI03G06110, NCRNA_860,
OMERI09G05930, OMERI01G11050, OMERI09G12910, OMERI01G37500, OMERI12G06970, OMERI02G03940, OMERI06G07790, OMERI01G04000, OMERI04G19880, OMERI09G10160, OMERI02G13320, OMERI08G00540, OMERI03G32510, OMERI07G18770, OMERI08G13140, OMERI12G06020, OMERI05G17120, OMERI04G14040, OMERI01G03990, OMERI03G15900, OMERI01G04020, OMERI08G18760, OMERI02G05790, OMERI10G12610, NCRNA_732,
OMERI01G38250, OMERI07G20950, OMERI10G09290, OMERI07G20350, OMERI06G22270, OMERI08G17950, OMERI09G03580, OMERI11G17550, OMERI06G05520, OMERI02G11220, OMERI07G23300, OMERI04G18280, TRNA_155, OMERI08G17280, OMERI03G02280, OMERI10G03070, OMERI05G22360, OMERI09G11300, OMERI01G39040, NCRNA_16, OMERI05G09800, NCRNA_146, OMERI03G35820, OMERI11G12310, OMERI02G00140,
OMERI06G23990, OMERI01G07700, NCRNA_281, OMERI09G02710, OMERI01G13370, OMERI03G16940, OMERI02G03950, OMERI09G02670, OMERI03G13470, OMERI02G00440, OMERI05G09550, OMERI03G02840, OMERI11G13410, OMERI01G39600, OMERI11G08990, OMERI06G13810, NCRNA_978, OMERI01G22070, OMERI02G09270, OMERI09G08110, OMERI11G03160, OMERI06G10320, OMERI03G24560, OMERI05G05130, OMERI01G28500,
OMERI02G05600, OMERI03G12700, OMERI12G14020, OMERI06G22330, OMERI01G03980, OMERI02G04600, OMERI02G30850, OMERI02G04590, OMERI01G29250, OMERI04G11350, OMERI06G05110, OMERI02G10620, OMERI12G11530, OMERI07G06420, OMERI03G06870, OMERI08G05250, OMERI03G21970, OMERI03G07600, OMERI02G01160, OMERI06G22140, OMERI06G25240, OMERI01G17170, OMERI02G08250, NCRNA_6834, OMERI09G12250,
OMERI02G34110, OMERI07G10500, OMERI06G08210, OMERI11G06490, OMERI09G08100, OMERI11G15090, OMERI04G06870, OMERI07G13590, OMERI11G16770, OMERI12G08230, OMERI07G04220, OMERI04G03520, OMERI03G05940, OMERI03G32010, OMERI03G31180, OMERI01G40720, OMERI10G09220, OMERI06G24480, OMERI01G04010, NCRNA_6783, OMERI05G16670, OMERI10G06660, OMERI11G10160, OMERI04G02380, TRNA_234,
OMERI10G14620, OMERI03G31260, OMERI03G37690, OMERI01G10280, OMERI04G22810, OMERI06G06890, OMERI03G13460, OMERI07G11340, NCRNA_6817, OMERI05G07270, OMERI02G13820, NCRNA_513, OMERI05G13180, OMERI05G01610, OMERI03G14250, OMERI07G22320, OMERI07G22680, OMERI01G00120, OMERI04G02670, OMERI08G01210, OMERI04G23050, OMERI10G14830, OMERI02G35040, OMERI03G30940, OMERI03G04220,
OMERI09G09070, OMERI03G27010, OMERI09G10830, OMERI10G08410, OMERI11G18310, OMERI02G15870, OMERI07G23530
